Organism: Litoreibacter ascidiaceicola. Proteins placed by automatic annotation (unreviewed entries).

Sub-pathway: L-alanine and anthranilate from L-kynurenine
Step 1 of 1: kynureninase (EC 3.7.1.3). Genes: kynU (SAMN05444273_101536, A0A1M4TTM2)
  L-kynurenine + H2O = anthranilate + L-alanine + H(+) [RHEA:16813]
  3-hydroxy-L-kynurenine + H2O = 3-hydroxyanthranilate + L-alanine + H(+) [RHEA:25143]

Pathway: L-kynurenine degradation (amino-acid degradation) in Litoreibacter ascidiaceicola.
